Organism: Colletotrichum tanaceti. Proteins placed by automatic annotation (unreviewed entries).

Sub-pathway: malonyl-CoA from acetyl-CoA
Step 1 of 1: biotin carboxylase (EC 6.3.4.14); acetyl-CoA carboxylase (EC 6.4.1.2). Genes: cut6 (CTA1_6387, A0A4U6X2M9)
  N(6)-biotinyl-L-lysyl-[protein] + hydrogencarbonate + ATP = N(6)-carboxybiotinyl-L-lysyl-[protein] + ADP + phosphate + H(+) [RHEA:13501]
  hydrogencarbonate + acetyl-CoA + ATP = malonyl-CoA + ADP + phosphate + H(+) [RHEA:11308]

Pathway: malonyl-CoA biosynthesis (lipid metabolism) in Colletotrichum tanaceti.
